Phenylacetate degradation in Massilia eburnea

Class: Aromatic compound metabolism. Proteins placed by automatic annotation (unreviewed entries).

Member: phenylacetate--CoA ligase (EC 6.2.1.30). Genes: paaF (GM658_06315, A0A6L6QEW1)
  2-phenylacetate + ATP + CoA = phenylacetyl-CoA + AMP + diphosphate [RHEA:20956]
